Target: A6ILG1
Organism: Rattus norvegicus (translated from human by orthology)
Identifier: A6ILG1

Regulation collected from pathway and interaction resources:
A6KQR3 activates A6ILG1 [CellChatDB, CellPhoneDB, CellTalkDB, EMBRACE, Fantom5, Guide2Pharma, HINT, HPMR, HPRD, ICELLNET, KEGG, Ramilowski2015, SIGNOR, SPIKE, STRING, Wang, connectomeDB2020, iTALK, scConnect; PMID 11342658, 20527893, 9476119, 37169960, 37852260, 8702752, 21, 8765043]
A0A9K3Y872 acts on A6ILG1 [CellChatDB, CellTalkDB, Cellinker, Fantom5, HPRD, Ramilowski2015, connectomeDB2020, iTALK; PMID 9725198, 16234578]
Q6MG79 acts on A6ILG1 [CellChatDB, CellTalkDB, Cellinker, Fantom5, HPRD, Ramilowski2015, connectomeDB2020, iTALK; PMID 9725198, 16234578]
Grk2 inhibits A6ILG1 [SIGNOR; PMID 21799898]
Grk3 inhibits A6ILG1 [SIGNOR; PMID 21799898]
Signalling regulators without a cited paper, each activates A6ILG1: A6JH20 [Wang]; Asip, Aspa, Atg5, Ropn1l, Vgf [KEGG]
Ets1 induces transcription of A6ILG1 [ExTRI, NTNU.Curated; PMID 16253992]
Foxp3 regulates transcription of A6ILG1 [HTRIdb; PMID 20554955]
Tal1 induces transcription of A6ILG1 [ARACNe-GTEx, DoRothEA-A, HTRI, HTRIdb, PAZAR, DoRothEA confidence A; PMID 20028976]